Thiamine metabolism - Isoptericola variabilis
KEGG pathway iva00730
Organism: Isoptericola variabilis (Prokaryotes > Bacteria > Actinomycetota > Isoptericola)
Derived from the reference map by orthology, which does not show that the pathway is active here.
Class: Metabolism > Metabolism of cofactors and vitamins

Thiamine biosynthesis, prokaryotes, AIR (+ DXP/glycine) => TMP/TPP (module M00895, partly present)
(1) Sulfur-carrier protein => Adenylyl-[sulfur-carrier protein]. Reaction R07459. No gene is listed for this step.
(2) Adenylyl-[sulfur-carrier protein] => Thiocarboxy-[sulfur-carrier protein]. Reaction R07461. No gene is listed for this step.
(3) New starting compound: Glycine => Iminoglycine. Glycine + Oxygen <=> Iminoglycine + Hydrogen peroxide (R07463, EC 1.4.3.19). Catalysed by glycine oxidase: Isova_0733.
(4) 1-Deoxy-D-xylulose 5-phosphate + Iminoglycine + Thiocarboxy-[sulfur-carrier protein] => 2-[(2R,5Z)-2-Carboxy-4-methylthiazol-5(2H)-ylidene]ethyl phosphate. 1-Deoxy-D-xylulose 5-phosphate + Iminoglycine + Thiocarboxy-[sulfur-carrier protein] <=> 2-[(2R,5Z)-2-Carboxy-4-methylthiazol-5(2H)-ylidene]ethyl phosphate + Sulfur-carrier protein + 2 H2O (R10247, EC 2.8.1.10). Catalysed by thiazole synthase: Isova_0735.
(5) 2-[(2R,5Z)-2-Carboxy-4-methylthiazol-5(2H)-ylidene]ethyl phosphate => 2-(2-Carboxy-4-methylthiazol-5-yl)ethyl phosphate. Reaction R09977. No gene is listed for this step.
(6) New starting compound: Aminoimidazole ribotide => 4-Amino-2-methyl-5-(phosphooxymethyl)pyrimidine. Aminoimidazole ribotide + S-Adenosyl-L-methionine <=> 4-Amino-2-methyl-5-(phosphooxymethyl)pyrimidine + 5'-Deoxyadenosine + L-Methionine + Formate + CO (R03472, EC 4.1.99.17). Catalysed by phosphomethylpyrimidine synthase: Isova_0621.
(7) 4-Amino-2-methyl-5-(phosphooxymethyl)pyrimidine => 4-Amino-5-hydroxymethyl-2-methylpyrimidine diphosphate. ATP + 4-Amino-2-methyl-5-(phosphooxymethyl)pyrimidine <=> ADP + 4-Amino-5-hydroxymethyl-2-methylpyrimidine diphosphate (R04509, EC 2.7.4.7). Catalysed by hydroxymethylpyrimidine/phosphomethylpyrimidine kinase: Isova_1524.
(8) 4-Amino-5-hydroxymethyl-2-methylpyrimidine diphosphate + 2-(2-Carboxy-4-methylthiazol-5-yl)ethyl phosphate => Thiamin monophosphate. 4-Amino-5-hydroxymethyl-2-methylpyrimidine diphosphate + 2-(2-Carboxy-4-methylthiazol-5-yl)ethyl phosphate <=> Thiamin monophosphate + Diphosphate + CO2 (R10712, EC 2.5.1.3). Catalysed by thiamine-phosphate pyrophosphorylase: Isova_0732.
(9) Thiamin monophosphate => Thiamin diphosphate. ATP + Thiamin monophosphate <=> ADP + Thiamin diphosphate (R00617, EC 2.7.4.16). Catalysed by thiamine-monophosphate kinase: Isova_2097.

Thiamine salvage pathway, HMP/HET => TMP (module M00899, partly present)
(1) 5-(2-Hydroxyethyl)-4-methylthiazole => 4-Methyl-5-(2-phosphooxyethyl)thiazole. Reaction R04448. No gene is listed for this step.
(2) New starting compound: 4-Amino-5-hydroxymethyl-2-methylpyrimidine => 4-Amino-2-methyl-5-(phosphooxymethyl)pyrimidine. ATP + 4-Amino-5-hydroxymethyl-2-methylpyrimidine <=> ADP + 4-Amino-2-methyl-5-(phosphooxymethyl)pyrimidine (R03471, EC 2.7.1.49). Catalysed by hydroxymethylpyrimidine/phosphomethylpyrimidine kinase: Isova_1524.
(3) 4-Amino-2-methyl-5-(phosphooxymethyl)pyrimidine => 4-Amino-5-hydroxymethyl-2-methylpyrimidine diphosphate. Reaction R04509 (Isova_1524), as in step 7 of module M00895.
(4) 4-Amino-5-hydroxymethyl-2-methylpyrimidine diphosphate + 4-Methyl-5-(2-phosphooxyethyl)thiazole => Thiamin monophosphate. 4-Amino-5-hydroxymethyl-2-methylpyrimidine diphosphate + 4-Methyl-5-(2-phosphooxyethyl)thiazole <=> Diphosphate + Thiamin monophosphate (R03223, EC 2.5.1.3). Catalysed by thiamine-phosphate pyrophosphorylase: Isova_0732.

Further reactions
- Thiamin monophosphate => Thiamine. Thiamin monophosphate + H2O <=> Thiamine + Orthophosphate (R02135, EC 3.1.3.100). Catalysed by ribosome biogenesis GTPase / thiamine phosphate phosphatase: Isova_2341.
- Thiamin diphosphate => Thiamin monophosphate. Thiamin diphosphate + H2O <=> Thiamin monophosphate + Orthophosphate (R00615, EC 3.6.1.-). Catalysed by ribosome biogenesis GTPase / thiamine phosphate phosphatase: Isova_2341.
- Thiamin diphosphate => Thiamin triphosphate. Thiamin diphosphate + ADP <=> Thiamin triphosphate + AMP (R11319, EC 2.7.4.3). Catalysed by adenylate kinase: Isova_0678.
- D-Glyceraldehyde 3-phosphate + Pyruvate => 1-Deoxy-D-xylulose 5-phosphate. Pyruvate + D-Glyceraldehyde 3-phosphate <=> 1-Deoxy-D-xylulose 5-phosphate + CO2 (R05636, EC 2.2.1.7). Catalysed by 1-deoxy-D-xylulose-5-phosphate synthase: Isova_1764.
- [Enzyme]-cysteine + L-Cysteine => [Enzyme]-S-sulfanylcysteine. [Enzyme]-cysteine + L-Cysteine <=> [Enzyme]-S-sulfanylcysteine + L-Alanine (R07460, EC 2.8.1.7). Catalysed by cysteine desulfurase: Isova_1831, Isova_2217.
